A KEGG organism pathway
Organism: Kitasatospora aureofaciens (Prokaryotes > Bacteria > Actinomycetota > Kitasatospora)
Projected from a reference pathway through KEGG orthologs, so not all of it need apply to this organism.

Reaction sequence 1 (genes listed for only part of it):
(1) Pyruvate => (R)-2-Methylmalate. Reaction R07399. No gene is listed for this step.
(2) (R)-2-Methylmalate <=> 2-Methylmaleate. (R)-2-Methylmalate <=> 2-Methylmaleate + H2O (R03896, EC 4.2.1.35). Catalysed by 3-isopropylmalate/(R)-2-methylmalate dehydratase large subunit: B6264_04995, B6264_06310; 3-isopropylmalate/(R)-2-methylmalate dehydratase small subunit: B6264_04990, B6264_06305.
(3) 2-Methylmaleate <=> D-erythro-3-Methylmalate. 2-Methylmaleate + H2O <=> D-erythro-3-Methylmalate (R03898, EC 4.2.1.35). Catalysed by 3-isopropylmalate/(R)-2-methylmalate dehydratase large subunit: B6264_04995, B6264_06310; 3-isopropylmalate/(R)-2-methylmalate dehydratase small subunit: B6264_04990, B6264_06305.
(4) D-erythro-3-Methylmalate <=> 2-Oxobutanoate. 2-Oxobutanoate + CO2 + NADH + H+ <=> D-erythro-3-Methylmalate + NAD+ (R00994, EC 1.1.1.85). Catalysed by 3-isopropylmalate dehydrogenase: B6264_06410, B6264_04980.

Further reactions:
  Pyruvate => Parapyruvate. Parapyruvate <=> 2 Pyruvate (R00008, EC 4.1.3.17). Catalysed by 4-hydroxy-4-methyl-2-oxoglutarate aldolase: B6264_12700.
  Pyruvate => (S)-2-Acetolactate. (S)-2-Acetolactate + CO2 <=> 2 Pyruvate (R00226, EC 2.2.1.6). Catalysed by acetolactate synthase I/II/III large subunit: B6264_06450; acetolactate synthase I/III small subunit: B6264_06445.
  Itaconate <=> Itaconyl-CoA. ATP + Itaconate + CoA <=> ADP + Orthophosphate + Itaconyl-CoA (R02404, EC 6.2.1.5). Catalysed by succinyl-CoA synthetase alpha subunit: B6264_14755; succinyl-CoA synthetase beta subunit: B6264_14750.
  (3S)-Citramalyl-CoA <=> Pyruvate. (3S)-Citramalyl-CoA <=> Acetyl-CoA + Pyruvate (R00237, EC 4.1.3.25). Catalysed by (S)-citramalyl-CoA lyase: B6264_30515.
  (3S)-Citramalyl-CoA <=> Itaconyl-CoA. (3S)-Citramalyl-CoA <=> Itaconyl-CoA + H2O (R02491, EC 4.2.1.56). Catalysed by itaconyl-CoA hydratase: B6264_30520.

The pathway described above: C5-Branched dibasic acid metabolism - Kitasatospora aureofaciens
KEGG pathway kau00660
Class: Metabolism > Carbohydrate metabolism
